Cellular respiration > glycolysis > methylglyoxal degradation
Beta vulgaris subsp. vulgaris, MapMan bin assignment (MapMan store resource 534)

Identifier: 2.1.2
Parent bin: Cellular respiration > glycolysis
Child terms with annotated genes: Cellular respiration > glycolysis > methylglyoxal degradation > lactoyl-glutathione lyase (GLX1) (4); Cellular respiration > glycolysis > methylglyoxal degradation > hydroxy-acyl-glutathione hydrolase (GLX2) (2); Cellular respiration > glycolysis > methylglyoxal degradation > glutathione-independent glyoxalase (GLY-III) (1); Cellular respiration > glycolysis > methylglyoxal degradation > D-lactate dehydrogenase (1)

Cellular respiration > glycolysis > methylglyoxal degradation > lactoyl-glutathione lyase (GLX1) (4):
bv8_186030_jtma, bv9_205530_pjcz, bv2_032210_kpcd, bv8_197030_nzmm

Cellular respiration > glycolysis > methylglyoxal degradation > hydroxy-acyl-glutathione hydrolase (GLX2) (2):
bv2_038590_camr bv3_057770_rsat

Cellular respiration > glycolysis > methylglyoxal degradation > glutathione-independent glyoxalase (GLY-III) (1):
bv4_084590_khcr

Cellular respiration > glycolysis > methylglyoxal degradation > D-lactate dehydrogenase (1):
bv5_109260_ikpy
